# Chromatin organisation > post-translational histone modification > histone lysine methylation > COMPASS histone trimethylation complex > auxiliary component S2Lb

Organism: Dioscorea dumetorum
Source: MapMan bin assignment (PLAZA 5.0)

Genes assigned to this bin (2):
- DDU498G0007
- DDU556G0581

Identifier: 12.3.3.1.4
Parent bin: Chromatin organisation > post-translational histone modification > histone lysine methylation > COMPASS histone trimethylation complex
